geranyl diphosphate biosynthesis

Organism: Medicago truncatula
Source: MtruncatulaCyc table of 20230103 (computationally predicted pathway/genome database)

Steps:
1. prenyl diphosphate + 3-methylbut-3-en-1-yl diphosphate => geranyl diphosphate + diphosphate (EC 2.5.1.1; GPPSYN-RXN)
   enzyme: geranyl diphosphate synthase, encoded by MtrunA17_Chr2g0290711, MtrunA17_Chr4g0053631

Genes (2): MtrunA17_Chr2g0290711, MtrunA17_Chr4g0053631

Identifier: PWY-5122
Synonyms: GPP biosynthesis
Pathway class: All-trans Polyprenyl Diphosphate Biosynthesis
Linked pathways: 3-methylbut-3-en-1-yl diphosphate -> methylerythritol phosphate pathway I
Evidence in the reference record: experimental

Summary (from the reference record of this pathway):
General Information: geranyl diphosphate (geranyl pyrophosphate, GPP) is the universal precursor of several classes of compounds, including the monoterpenes, a diverse group of compounds crucial for numerous biological roles. In plants monoterpenes are involved in defence against herbivores and pathogens, allelopathic interactions and pollination. Monoterpenes are also amongst the most important constituents of flavorings and fragrances for human consumption and can serve as therapeutic agents in human medicine (for review see [PMID 11069698]). GPP is produced by geranyl pyrophosphate synthases which catalyze the condensation of 3-methylbut-3-en-1-yl diphosphate (isopentenyl pyrophosphate, IPP) with prenyl diphosphate (dimethylallyl pyrophosphate, DMAPP) following a head-to-tail mechanism. In plants GPP is synthesized in plastids; IPP and DMAPP originate from the methylerythritol phosphate pathway I.
